Organism: Odobenus rosmarus divergens. Proteins placed by automatic annotation (unreviewed entries).

Member: molybdopterin synthase sulfurtransferase (EC 2.8.1.11); molybdopterin-synthase adenylyltransferase (EC 2.7.7.80). Genes: MOCS3 (A0A2U3WT65)
  [molybdopterin-synthase sulfur-carrier protein]-C-terminal Gly-Gly-AMP + S-sulfanyl-L-cysteinyl-[cysteine desulfurase] + AH2 = [molybdopterin-synthase sulfur-carrier protein]-C-terminal-Gly-aminoethanethioate + L-cysteinyl-[cysteine desulfurase] + A + AMP + 2 H(+) [RHEA:48612]
  [molybdopterin-synthase sulfur-carrier protein]-C-terminal Gly-Gly + ATP + H(+) = [molybdopterin-synthase sulfur-carrier protein]-C-terminal Gly-Gly-AMP + diphosphate [RHEA:43616]
Member: tRNA carboxymethyluridine synthase (EC 2.3.1.311). Genes: ELP3 (A0A2U3WR51)
  uridine(34) in tRNA + acetyl-CoA + S-adenosyl-L-methionine + H2O = 5-(carboxymethyl)uridine(34) in tRNA + 5'-deoxyadenosine + L-methionine + CoA + 2 H(+) [RHEA:61020]
Other members. Genes: URM1 (A0A2U3VD99), IKBKAP (A0A2U3VPH7), ELP5 (A0A2U3VTI4), ELP6 (A0A2U3VUZ5), ELP2 (A0A2U3W868), ELP4 (A0A2U3WCG7)

Pathway: 5-methoxycarbonylmethyl-2-thiouridine-tRNA biosynthesis (trna modification) in Odobenus rosmarus divergens.
